One subsystem of EMBL GEMs Mycobacterium leprae TN, a genome-scale metabolic model of Mycobacterium leprae TN: 4 reactions and 1 gene.
The model file names no subsystems; reactions are grouped by the subsystem or pathway that their identifiers have in BiGG, VMH, KEGG or MetaCyc, so a group may be only a fragment of its pathway.

1. DCPDPS
   Farnesyl diphosphate + 7 Isopentenyl diphosphate -> 7 Diphosphate + (E,E,E,E,E,E,E,Z,Z) Decaprenyl diphosphate  (cytosol)

2. UDPDPS2
   Isopentenyl diphosphate + (E,E,E,E,E,E,E,Z,Z) Decaprenyl diphosphate -> Diphosphate + Undecaprenyl diphosphate  (cytosol)
   Genes: NP_301525.1

3. Decaprenyl synthase, EC 2.5.1.91
   Farnesyl diphosphate + 7 Isopentenyl diphosphate -> 7 Diphosphate + All trans Decaprenyl diphosphate  (cytosol)

4. Undecaprenyl-diphosphate synthase
   Isopentenyl diphosphate + All trans Decaprenyl diphosphate -> Diphosphate + Undecaprenyl diphosphate  (cytosol)
   Genes: NP_301525.1

Subsystem: Polyprenyl Metabolism